Arachidonic acid metabolism in Chlorella ohadii
Subsystem of Chlorella Ohadii GEM (fayazsoleymani/c_ohadii_GEM), a genome-scale metabolic model of Chlorella ohadii. It holds 12 reactions and 6 genes.
The model file names no subsystems; reactions are grouped by the subsystem or pathway that their identifiers have in BiGG, VMH, KEGG or MetaCyc, so a group may be only a fragment of its pathway.

1. leukotriene B4 omega-hydroxylase (LEUKOTRIENE-B4-20-MONOOXYGENASE-RXN), EC 1.14.14.94
   leukotriene B4 [endoplasmicReticulum] + oxygen [endoplasmicReticulum] + Red-NADPH-Hemoprotein-Reductases [endoplasmicReticulum] + 2.75429e-05 prot_KAI7840072.1 [0] -> 20-hydroxy-leukotriene B4 [endoplasmicReticulum] + H2O [endoplasmicReticulum] + Ox-NADPH-Hemoprotein-Reductases [endoplasmicReticulum]
   Genes: KAI7837525.1
   KEGG R03866

2. Arachidonate:oxygen 8-oxidoreductase (ARACHIDONATE-8-LIPOXYGENASE-RXN), EC 1.13.11.40
   oxygen [cytoplasm] + arachidonate [cytoplasm] + 0.000118294 prot_KAI7840589.1 [0] -> (8S)-HPETE [cytoplasm]
   Genes: KAI7841895.1
   KEGG R01594

3. rxn02724 (R03863)
   leukotriene B4 + NAD+ -> 12-Keto-leukotriene B4 + H+ + NADH  (peroxisome)
   Genes: KAI7836942.1

4. rxn02725 (R03864)
   NADP+ + leukotriene B4 -> 12-Keto-leukotriene B4 + H+ + NADPH  (peroxisome)
   Genes: KAI7836942.1

5. (5Z)-(15S)-11alpha-hydroxy-9,15-dioxoprostanoate:NAD+ delta13-oxidoreductase (R04556)
   15-dehydro-prostaglandin E2 [peroxisome] + H+ [peroxisome] + NADH [peroxisome] + 4.51445e-05 prot_KAI7837626.1 [0] -> (5Z)-(15S)-11-alpha-hydroxy-9,15-dioxoprostanoate [peroxisome] + NAD+ [peroxisome]
   Genes: KAI7836942.1

6. glutathione:12(S)-HPETE oxidoreductase_endoplasmicReticulum (R13043)
   2 glutathione + (12S)-HPETE -> H2O + glutathione disulfide + 12(S)-HETE  (endoplasmicReticulum)
   Genes: KAI7836138.1 or KAI7837566.1 or KAI7839624.1

7. Glutathione: 15-HPETE oxidoreductase (R07035No1)
   7.68583e-05 prot_KAI7836138.1 + pmet_R07035 ->  (0)

8. Glutathione: 15-HPETE oxidoreductase (R07035No2)
   7.4604e-05 prot_KAI7839624.1 + pmet_R07035 ->  (0)

9. Glutathione: 15-HPETE oxidoreductase (R07035No3)
   2.91647e-05 prot_KAI7837566.1 + pmet_R07035 ->  (0)

10. Glutathione: 15-HPETE oxidoreductase (R07035_bNo1)
   0.000187734 prot_KAI7836138.1 [0] + pmet_R07035 [boundary] ->

11. Glutathione: 15-HPETE oxidoreductase (R07035_bNo2)
   0.000211474 prot_KAI7839624.1 [0] + pmet_R07035 [boundary] ->

12. Glutathione: 15-HPETE oxidoreductase (R07035_bNo3)
   0.000118166 prot_KAI7837566.1 [0] + pmet_R07035 [boundary] ->